Organism: Nocardioides jejuensis. Proteins placed by automatic annotation (unreviewed entries).

Sub-pathway: D-alanine from L-alanine
Step 1 of 1: alanine racemase (EC 5.1.1.1). Genes: EPD65_15465 (A0A4R1BU62)
  L-alanine = D-alanine [RHEA:20249]

Pathway: D-alanine biosynthesis (amino-acid biosynthesis) in Nocardioides jejuensis.
